Clusters of the STRING functional association network
Organism: Capsella rubella
Each line gives the genes, then the name.

R0G8D0_9BRAS, R0GBM9_9BRAS, R0GHA9_9BRAS, R0GV08_9BRAS, R0HHW3_9BRAS -> Mixed, incl. Pentacotripeptide-repeat region of PRORP, and Mitochondrial matrix
R0FVD2_9BRAS, R0GPH7_9BRAS, R0GWX6_9BRAS, R0HBE3_9BRAS, R0HM47_9BRAS -> LOG2-like, modified RING finger, C3HC5-type, and Protein glutamine dumper
R0F6E9_9BRAS, R0FNL6_9BRAS, R0G4X2_9BRAS, R0G7C5_9BRAS, R0GJV6_9BRAS, R0GM19_9BRAS, R0GNG0_9BRAS, R0GQF9_9BRAS, R0GQZ0_9BRAS, R0H2A7_9BRAS, R0H5Y4_9BRAS, R0H615_9BRAS, R0H6X6_9BRAS, R0H7P2_9BRAS, R0HSV3_9BRAS, R0HVK3_9BRAS, R0HYI6_9BRAS, R0I8I4_9BRAS -> Four repeated domains in the Fasciclin I family of proteins, present in many other contexts., and Classical arabinogalactan protein
R0FNL6_9BRAS, R0G4X2_9BRAS, R0GJV6_9BRAS, R0GM19_9BRAS, R0GNG0_9BRAS, R0GQF9_9BRAS, R0H2A7_9BRAS, R0H615_9BRAS, R0H6X6_9BRAS, R0HSV3_9BRAS, R0HYI6_9BRAS -> Four repeated domains in the Fasciclin I family of proteins, present in many other contexts.
R0FNL6_9BRAS, R0GJV6_9BRAS, R0GM19_9BRAS, R0GQF9_9BRAS, R0H2A7_9BRAS -> Four repeated domains in the Fasciclin I family of proteins, present in many other contexts.
R0G7C5_9BRAS, R0GQZ0_9BRAS, R0H5Y4_9BRAS, R0HVK3_9BRAS, R0I8I4_9BRAS -> Classical arabinogalactan protein, and Root hair elongation
R0F0S4_9BRAS, R0GMN9_9BRAS, R0GYP7_9BRAS, R0H9L4_9BRAS, R0HGV8_9BRAS, R0I9H8_9BRAS, R0I9K1_9BRAS -> Mixed, incl. Protein FAM135, and Protein SHORT HYPOCOTYL IN WHITE LIGHT 1
R0EVU5_9BRAS, R0FW69_9BRAS, R0G6Y9_9BRAS, R0HND0_9BRAS, R0IJH7_9BRAS -> Protein of unknown function (DUF502), and Cadmium ion homeostasis
R0GUG2_9BRAS, R0I4J8_9BRAS, R0I553_9BRAS, R0I5N3_9BRAS, R0IBL7_9BRAS -> Mixed, incl. Carbonic anhydrase, and Early nodulin-like protein domain
R0I0M9_9BRAS, R0I6V2_9BRAS, R0IB78_9BRAS, R0IH29_9BRAS, R0IHS1_9BRAS -> Mixed, incl. VIT family, and RPM1-interacting protein 4/NOI4
R0FAI4_9BRAS, R0FIH8_9BRAS, R0FZQ9_9BRAS, R0GI06_9BRAS, R0GJ37_9BRAS, R0GKQ4_9BRAS, R0GR14_9BRAS, R0H910_9BRAS, R0HIQ9_9BRAS, R0I2P2_9BRAS, R0ID26_9BRAS, R0IHP9_9BRAS, R0IKJ7_9BRAS -> Mixed, incl. Protein of unknown function DUF1685, and Central nervous system development
R0FIH8_9BRAS, R0GI06_9BRAS, R0GJ37_9BRAS, R0I2P2_9BRAS, R0ID26_9BRAS -> Protein of unknown function DUF1685, and Isomerase activity
R0GKQ4_9BRAS, R0GR14_9BRAS, R0H910_9BRAS, R0HIQ9_9BRAS, R0IKJ7_9BRAS -> Mixed, incl. Central nervous system development, and DVL family
R0EY13_9BRAS, R0FVB5_9BRAS, R0G5Z1_9BRAS, R0G797_9BRAS, R0G9G9_9BRAS, R0GIU3_9BRAS, R0GLT4_9BRAS, R0HCV7_9BRAS, R0HET6_9BRAS, R0HV84_9BRAS, R0I5S7_9BRAS -> Mixed, incl. Pollen allergen Ole e 1 family, and Cystatin
R0EY13_9BRAS, R0FVB5_9BRAS, R0GIU3_9BRAS, R0HCV7_9BRAS, R0HV84_9BRAS -> Mixed, incl. Pistil-specific extensin-like protein, and Pollen allergen Ole e 1 family
R0F4Q3_9BRAS, R0F853_9BRAS, R0FGV3_9BRAS, R0G7D6_9BRAS, R0GAQ1_9BRAS, R0GKG8_9BRAS, R0GKS4_9BRAS, R0GN35_9BRAS, R0GN38_9BRAS, R0GQ20_9BRAS, R0GRI4_9BRAS, R0GSA5_9BRAS, R0HDJ3_9BRAS, R0HL01_9BRAS, R0HLE7_9BRAS, R0HQQ7_9BRAS, R0I1W6_9BRAS, R0I8R6_9BRAS, R0IF05_9BRAS -> Mixed, incl. Transcription factor bHLH95-like, basic helix-loop-helix domain, and Basic helix-loop-helix leucine zipper transcription factor
R0F4Q3_9BRAS, R0F853_9BRAS, R0GAQ1_9BRAS, R0GKS4_9BRAS, R0GN35_9BRAS, R0GN38_9BRAS, R0GQ20_9BRAS, R0GRI4_9BRAS, R0GSA5_9BRAS, R0HDJ3_9BRAS, R0HL01_9BRAS, R0HQQ7_9BRAS, R0IF05_9BRAS -> Mixed, incl. Transcription factor bHLH95-like, basic helix-loop-helix domain, and Transcription factor SAC51-like
R0GAQ1_9BRAS, R0GKS4_9BRAS, R0GQ20_9BRAS, R0GRI4_9BRAS, R0IF05_9BRAS -> Mixed, incl. Transcription factor bHLH92/bHLH041-like, and Transcription factor SAC51-like
R0FGV3_9BRAS, R0G7D6_9BRAS, R0GKG8_9BRAS, R0HLE7_9BRAS, R0I1W6_9BRAS, R0I8R6_9BRAS -> Mixed, incl. Legume lectin, beta chain, Mn/Ca-binding site, and PPPDE peptidase domain
R0FVH9_9BRAS, R0G121_9BRAS, R0GAP2_9BRAS, R0HPQ9_9BRAS, R0I800_9BRAS -> Mixed, incl. Homeodomain, ZF-HD class, and KIP1-like protein
R0EW24_9BRAS, R0F777_9BRAS, R0FIV0_9BRAS, R0G053_9BRAS, R0GJ08_9BRAS, R0GN76_9BRAS, R0GP65_9BRAS, R0GUI9_9BRAS, R0H5U4_9BRAS, R0HIG8_9BRAS, R0HZ35_9BRAS, R0ICX5_9BRAS, R0IGS7_9BRAS, R0IM39_9BRAS -> Mostly uncharacterized, incl. NADH ubiquinone oxidoreductase subunit NDUFA12, and Pentatricopeptide repeat-containing protein BIR6-like
R0EW24_9BRAS, R0GJ08_9BRAS, R0GN76_9BRAS, R0ICX5_9BRAS, R0IGS7_9BRAS, R0IM39_9BRAS -> Mixed, incl. Early nodulin-like protein domain, and Purine permease, plant
R0F777_9BRAS, R0G053_9BRAS, R0GP65_9BRAS, R0GUI9_9BRAS, R0HIG8_9BRAS -> Mixed, incl. NADH ubiquinone oxidoreductase subunit NDUFA12, and Thionin-like protein
R0FMA5_9BRAS, R0H2K6_9BRAS, R0H914_9BRAS, R0I1A0_9BRAS, R0IGD5_9BRAS -> Mixed, incl. ELM2 domain, and Extensin domain
R0F7R4_9BRAS, R0GGC0_9BRAS, R0GWZ5_9BRAS, R0H7B3_9BRAS, R0HKE4_9BRAS, R0HMI0_9BRAS -> Mixed, incl. Kelch repeat F-box protein SAGL1-like, and E motif
Cr_7610, R0EWZ6_9BRAS, R0F576_9BRAS, R0FEX4_9BRAS, R0FJ56_9BRAS, R0FJD6_9BRAS, R0FJH4_9BRAS, R0FQV5_9BRAS, R0FVH2_9BRAS, R0FXS0_9BRAS, R0G0H0_9BRAS, R0G508_9BRAS, R0G9F0_9BRAS, R0GBG7_9BRAS, R0GEE5_9BRAS, R0GEG8_9BRAS, R0GEN8_9BRAS, R0GG50_9BRAS, R0H6G9_9BRAS, R0HHQ6_9BRAS, R0HHU8_9BRAS, R0HJD3_9BRAS, R0I7I5_9BRAS, R0IA05_9BRAS, R0IFM1_9BRAS, R0IH31_9BRAS, R0IM95_9BRAS -> Mostly uncharacterized, incl. Importin subunit alpha, and Cellular response to sulfate starvation
Cr_7610, R0EWZ6_9BRAS, R0F576_9BRAS, R0FEX4_9BRAS, R0FJ56_9BRAS, R0FJD6_9BRAS, R0FJH4_9BRAS, R0FVH2_9BRAS, R0FXS0_9BRAS, R0G0H0_9BRAS, R0GEE5_9BRAS, R0GEN8_9BRAS, R0GG50_9BRAS, R0H6G9_9BRAS, R0HHU8_9BRAS, R0HJD3_9BRAS, R0IA05_9BRAS, R0IH31_9BRAS -> Mostly uncharacterized, incl. Regulation of cytokine production, and Photosystem II 5kDa protein, chloroplastic
Cr_7610, R0EWZ6_9BRAS, R0FEX4_9BRAS, R0FXS0_9BRAS, R0G0H0_9BRAS, R0H6G9_9BRAS, R0HHU8_9BRAS, R0HJD3_9BRAS, R0IA05_9BRAS, R0IH31_9BRAS -> Mixed, incl. Regulation of cytokine production, and Photosystem II 5kDa protein, chloroplastic
Cr_7610, R0FEX4_9BRAS, R0FXS0_9BRAS, R0HJD3_9BRAS, R0IH31_9BRAS -> Mixed, incl. Regulation of cytokine production, and Photosystem II 5kDa protein, chloroplastic
R0F576_9BRAS, R0FJ56_9BRAS, R0FJD6_9BRAS, R0FVH2_9BRAS, R0GEN8_9BRAS -> Mixed, incl. Heavy metal-associated isoprenylated plant protein 16/46, and Regulation of ketone biosynthetic process
R0G508_9BRAS, R0G9F0_9BRAS, R0GEG8_9BRAS, R0I7I5_9BRAS, R0IFM1_9BRAS, R0IM95_9BRAS -> Mixed, incl. Mitogen-activated protein kinase binding, and Importin subunit alpha
R0EXM5_9BRAS, R0FSJ1_9BRAS, R0G0S3_9BRAS, R0GPW1_9BRAS, R0GX00_9BRAS, R0HAE6_9BRAS, R0HSQ9_9BRAS, R0I6Z3_9BRAS -> Mixed, incl. Per1-like, and SCAMP family
R0F0V3_9BRAS, R0F6Z3_9BRAS, R0FR38_9BRAS, R0FWS1_9BRAS, R0FWV8_9BRAS, R0G5Y7_9BRAS, R0GN14_9BRAS, R0GP82_9BRAS, R0GVN9_9BRAS, R0GZ04_9BRAS, R0H4B6_9BRAS, R0H6W3_9BRAS, R0HN19_9BRAS, R0HQV9_9BRAS, R0HYF5_9BRAS, R0I0P5_9BRAS, R0I3H3_9BRAS, R0I4G6_9BRAS, R0I6U8_9BRAS, R0I7C0_9BRAS, R0I9J9_9BRAS, R0IAR6_9BRAS, R0ICE0_9BRAS -> Mostly uncharacterized, incl. SODIUM POTASSIUM ROOT DEFECTIVE 2/3, and Protein of unknown function, DUF573
R0F6Z3_9BRAS, R0GVN9_9BRAS, R0H6W3_9BRAS, R0HN19_9BRAS, R0HYF5_9BRAS, R0I0P5_9BRAS, R0I9J9_9BRAS, R0IAR6_9BRAS -> Mixed, incl. ADP-ribosylation factor GTPase-activating protein AGD14-like, and NAP-like superfamily
R0F0V3_9BRAS, R0FR38_9BRAS, R0FWS1_9BRAS, R0FWV8_9BRAS, R0G5Y7_9BRAS, R0GN14_9BRAS, R0GP82_9BRAS, R0H4B6_9BRAS, R0HQV9_9BRAS, R0I7C0_9BRAS, R0ICE0_9BRAS -> Mixed, incl. SODIUM POTASSIUM ROOT DEFECTIVE 2/3, and Kinase/pyrophosphorylase
R0FWS1_9BRAS, R0G5Y7_9BRAS, R0GP82_9BRAS, R0H4B6_9BRAS, R0HQV9_9BRAS, R0I7C0_9BRAS -> Mixed, incl. Kinase/pyrophosphorylase, and Heavy metal-associated isoprenylated plant protein 16/46
R0F0V3_9BRAS, R0FR38_9BRAS, R0FWV8_9BRAS, R0GN14_9BRAS, R0ICE0_9BRAS -> Mixed, incl. SODIUM POTASSIUM ROOT DEFECTIVE 2/3, and Probable inactive purple acid phosphatase 14/16/28/29
R0EU95_9BRAS, R0EUG1_9BRAS, R0F822_9BRAS, R0FBA6_9BRAS, R0FH80_9BRAS, R0GPN7_9BRAS, R0GTR9_9BRAS, R0H2N7_9BRAS, R0H481_9BRAS, R0HFH9_9BRAS, R0HJI8_9BRAS, R0HWU4_9BRAS, R0HY55_9BRAS, R0IN60_9BRAS, R0INW4_9BRAS -> Mixed, incl. TB2/DP1, HVA22 family, and Synaptotagmin-like mitochondrial-lipid-binding domain
R0EU95_9BRAS, R0EUG1_9BRAS, R0F822_9BRAS, R0FH80_9BRAS, R0GTR9_9BRAS, R0H2N7_9BRAS, R0HFH9_9BRAS, R0HWU4_9BRAS, R0HY55_9BRAS, R0IN60_9BRAS -> Mixed, incl. TB2/DP1, HVA22 family, and Mei2-like, C-terminal RNA recognition motif
R0EU95_9BRAS, R0FH80_9BRAS, R0HFH9_9BRAS, R0HWU4_9BRAS, R0IN60_9BRAS -> TB2/DP1, HVA22 family, and Mei2-like, C-terminal RNA recognition motif
